(R)-pantothenate biosynthesis in Ureibacillus thermophilus

Class: Cofactor biosynthesis. Proteins placed by automatic annotation (unreviewed entries).

Sub-pathway: (R)-pantoate from 3-methyl-2-oxobutanoate
Step 1 of 2: 3-methyl-2-oxobutanoate hydroxymethyltransferase (EC 2.1.2.11). Genes: panB (DKZ56_08355, A0A4V1A335)
  (6R)-5,10-methylene-5,6,7,8-tetrahydrofolate + 3-methyl-2-oxobutanoate + H2O = 2-dehydropantoate + (6S)-5,6,7,8-tetrahydrofolate [RHEA:11824]
Step 2 of 2: 2-dehydropantoate 2-reductase (EC 1.1.1.169). Genes: DKZ56_06545 (A0A4P6UR12), DKZ56_13570 (A0A4P6UTV3)
  (R)-pantoate + NADP(+) = 2-dehydropantoate + NADPH + H(+) [RHEA:16233]

Sub-pathway: beta-alanine from L-aspartate
Step 1 of 1: aspartate 1-decarboxylase (EC 4.1.1.11). Genes: panD (DKZ56_08365, A0A4P6UW91)
  L-aspartate + H(+) = beta-alanine + CO2 [RHEA:19497]

Sub-pathway: (R)-pantothenate from (R)-pantoate and beta-alanine
Step 1 of 1: pantoate--beta-alanine ligase (AMP-forming) (EC 6.3.2.1). Genes: panC (DKZ56_08360, A0A4P6UUK9)
  (R)-pantoate + beta-alanine + ATP = (R)-pantothenate + AMP + diphosphate + H(+) [RHEA:10912]
